Fatty acids biosynthesis in Roseburia hominis A2-183

Genome GCF_000225345.1 (Clostridia); 12 of 15 orthologous groups present.

- AccA, Acetyl-CoA carboxylase alpha subunit (COG0825; EC 6.4.1.2): RHOM_RS13630 (WP_014080884.1, 569 aa)
- AccD, Acetyl-CoA carboxylase beta subunit (COG0777; EC 6.4.1.2): RHOM_RS13630 (WP_014080884.1, 569 aa)
- FabD, Malonyl CoA-acyl carrier protein transacylase (COG0331; EC 2.3.1.39): RHOM_RS13650 (WP_014080888.1, 311 aa)
- FabH, 3-oxoacyl-[acyl-carrier-protein] synthase III (COG0332; EC 2.3.1.41;EC 2.3.1.180): RHOM_RS13625 (WP_014080883.1, 327 aa)
- FabG, 3-oxoacyl-[acyl-carrier-protein] reductase (COG1028; EC 1.1.1.100): RHOM_RS03705 (WP_014078921.1, 281 aa), RHOM_RS04000 (WP_014078982.1, 264 aa), RHOM_RS08000 (WP_014079792.1, 267 aa), RHOM_RS13645 (WP_014080887.1, 241 aa), RHOM_RS14390 (WP_014081024.1, 243 aa)
- FabA, 3-hydroxymyristoyl/3-hydroxydecanoyl-[acyl carrier protein] dehydratase (COG0764; EC 4.2.1.59): RHOM_RS13635 (WP_014080885.1, 145 aa)
- FabB, 3-oxoacyl-[acyl-carrier-protein] synthase (COG0304; EC 2.3.1.41): RHOM_RS13640 (WP_014080886.1, 413 aa)
- PaaJ, Acetyl-CoA acetyltransferase (COG0183; EC 2.3.1.9): RHOM_RS02660 (WP_014078720.1, 394 aa)
- FadB, 3-hydroxyacyl-CoA dehydrogenase (COG1250; EC 1.1.1.35): RHOM_RS02665 (WP_014078721.1, 290 aa)
- CaiD, Enoyl-CoA hydratase/carnithine racemase (COG1024; EC 4.2.1.17;EC 4.2.1.149): RHOM_RS09295 (WP_014080050.1, 258 aa), RHOM_RS11580 (WP_014080496.1, 267 aa)
- CaiA, Acyl-CoA dehydrogenase (COG1960; EC 1.3.99.-): RHOM_RS02670 (WP_014078722.1, 384 aa), RHOM_RS09275 (WP_014080046.1, 379 aa), RHOM_RS09290 (WP_014080049.1, 384 aa)
- AcpP, Acyl carrier protein (COG0236): RHOM_RS09620 (WP_014080117.1, 77 aa), RHOM_RS13660 (WP_014080890.1, 77 aa)
Not found in this genome: AccB (COG0511), AccC (COG0439), FabI (COG0623)
